Organism: Gloeothece citriformis PCC 7424. Proteins placed by automatic annotation (unreviewed entries).

Other members. Genes: PCC7424_1851 (B7KCH8)

Pathway: UDP-alpha-D-xylose biosynthesis (nucleotide-sugar biosynthesis) in Gloeothece citriformis PCC 7424.
